Organism: Caldithrix abyssi DSM 13497 LF13, genome GCF_001886815.1 (Other_Bacteria); 6 of 6 orthologous groups of one pathway present.

- RnfA, Na+-translocating ferredoxin:NAD+ oxidoreductase RNF, RnfA subunit (COG4657; EC 7.2.1.2): Cabys_RS14620 (WP_217183989.1, 193 aa)
- RnfB, Na+-translocating ferredoxin:NAD+ oxidoreductase RNF, RnfB subunit (COG2878; EC 7.2.1.2): Cabys_RS14595 (WP_006926881.1, 270 aa)
- RnfC, Na+-translocating ferredoxin:NAD+ oxidoreductase  RNF, RnfC subunit (COG4656; EC 7.2.1.2): Cabys_RS01625 (WP_006928334.1, 447 aa), Cabys_RS14600 (WP_006926882.1, 443 aa)
- RnfD, Na+-translocating ferredoxin:NAD+ oxidoreductase  RNF, RnfD subunit (COG4658; EC 7.2.1.2): Cabys_RS14605 (WP_006926883.1, 321 aa)
- RnfE, Na+-translocating ferredoxin:NAD+ oxidoreductase  RNF, RnfE subunit (COG4660; EC 7.2.1.2): Cabys_RS14615 (WP_006926885.1, 200 aa)
- RnfG, Na+-translocating ferredoxin:NAD+ oxidoreductase RNF, RnfG subunit (COG4659; EC 7.2.1.2): Cabys_RS14610 (WP_006926884.1, 194 aa)

Pathway or system: Na+-translocating Fd:NADH oxidoreductase.
